Pentose phosphate pathway - Corynebacterium felinum
KEGG pathway cfeu00030
Organism: Corynebacterium felinum (Prokaryotes > Bacteria > Actinomycetota > Corynebacterium)
Projected from a reference pathway through KEGG orthologs, so not all of it need apply to this organism.
Class: Metabolism > Carbohydrate metabolism

The pentose phosphate pathway is a process of glucose turnover that produces NADPH as reducing equivalents and pentoses as essential parts of nucleotides. There are two different phases in the pathway. One is irreversible oxidative phase in which glucose-6P is converted to ribulose-5P by oxidative decarboxylation, and NADPH is generated. The other is reversible non-oxidative phase in which phosphorylated sugars are interconverted to generate xylulose-5P, ribulose-5P, and ribose-5P. Phosphoribosyl pyrophosphate (PRPP) formed from ribose-5P is an activated compound used in the biosynthesis of histidine and purine/pyrimidine nucleotides. This pathway map also shows the Entner-Doudoroff pathway where 6-P-gluconate is dehydrated and then cleaved into pyruvate and glyceraldehyde-3P.

Pentose phosphate pathway (Pentose phosphate cycle) (module M00004, complete in this genome):
1) beta-D-Glucose 6-phosphate => D-Glucono-1,5-lactone 6-phosphate. beta-D-Glucose 6-phosphate + NADP+ <=> D-Glucono-1,5-lactone 6-phosphate + NADPH + H+ (R02736, EC 1.1.1.363, 1.1.1.49). Catalysed by glucose-6-phosphate 1-dehydrogenase: zwf (CFELI_07300). Alternatively: beta-D-Glucose 6-phosphate + NAD+ <=> D-Glucono-1,5-lactone 6-phosphate + NADH + H+ (R10907, EC 1.1.1.363). Catalysed by glucose-6-phosphate 1-dehydrogenase: zwf.
2) D-Glucono-1,5-lactone 6-phosphate => 6-Phospho-D-gluconate. D-Glucono-1,5-lactone 6-phosphate + H2O <=> 6-Phospho-D-gluconate (R02035, EC 3.1.1.31). Catalysed by 6-phosphogluconolactonase: pgl (CFELI_07310).
3) 6-Phospho-D-gluconate => D-Ribulose 5-phosphate. 6-Phospho-D-gluconate + NADP+ <=> D-Ribulose 5-phosphate + CO2 + NADPH + H+ (R01528, EC 1.1.1.44). Catalysed by 6-phosphogluconate dehydrogenase: gndA (CFELI_06735). Alternatively: 6-Phospho-D-gluconate + NAD+ <=> D-Ribulose 5-phosphate + CO2 + NADH + H+ (R10221, EC 1.1.1.343). Catalysed by 6-phosphogluconate dehydrogenase: gndA.
4) D-Ribulose 5-phosphate <=> D-Xylulose 5-phosphate (R01529, EC 5.1.3.1). Catalysed by ribulose-phosphate 3-epimerase: rpe (CFELI_07385).
5) From the product of step 3: D-Ribulose 5-phosphate <=> D-Ribose 5-phosphate. D-Ribose 5-phosphate <=> D-Ribulose 5-phosphate (R01056, EC 5.3.1.6). Catalysed by ribose 5-phosphate isomerase B: rpiB (CFELI_11030).
6) D-Ribose 5-phosphate + D-Xylulose 5-phosphate <=> Sedoheptulose 7-phosphate + D-Glyceraldehyde 3-phosphate. Sedoheptulose 7-phosphate + D-Glyceraldehyde 3-phosphate <=> D-Ribose 5-phosphate + D-Xylulose 5-phosphate (R01641, EC 2.2.1.1). Catalysed by transketolase: tkt (CFELI_07285).
7) Sedoheptulose 7-phosphate + D-Glyceraldehyde 3-phosphate <=> D-Erythrose 4-phosphate + D-Fructose 6-phosphate (R08575, EC 2.2.1.2). Catalysed by transaldolase: tal (CFELI_07295).
8) D-Erythrose 4-phosphate + D-Xylulose 5-phosphate <=> D-Fructose 6-phosphate + D-Glyceraldehyde 3-phosphate. D-Fructose 6-phosphate + D-Glyceraldehyde 3-phosphate <=> D-Erythrose 4-phosphate + D-Xylulose 5-phosphate (R01067, EC 2.2.1.1). Catalysed by transketolase: tkt.
9) D-Fructose 6-phosphate <=> alpha-D-Glucose 6-phosphate. alpha-D-Glucose 6-phosphate <=> D-Fructose 6-phosphate (R13199, EC 5.3.1.9). Catalysed by glucose-6-phosphate isomerase: pgi (CFELI_03815).
10) alpha-D-Glucose 6-phosphate <=> beta-D-Glucose 6-phosphate (R02739, EC 5.3.1.9). Catalysed by glucose-6-phosphate isomerase: pgi.

Formaldehyde assimilation, ribulose monophosphate pathway (module M00345, partly present):
1) D-Ribulose 5-phosphate + Formaldehyde <=> D-arabino-Hex-3-ulose 6-phosphate. Reaction R05338. No gene is listed for this step.
2) D-arabino-Hex-3-ulose 6-phosphate <=> D-Fructose 6-phosphate. Reaction R05339. No gene is listed for this step.
3) D-Fructose 6-phosphate => D-Fructose 1,6-bisphosphate. ATP + D-Fructose 6-phosphate <=> ADP + D-Fructose 1,6-bisphosphate (R00756, EC 2.7.1.11). Catalysed by ATP-dependent phosphofructokinase / diphosphate-dependent phosphofructokinase: pfkA (CFELI_05485).
4) D-Fructose 1,6-bisphosphate <=> D-Glyceraldehyde 3-phosphate. D-Fructose 1,6-bisphosphate <=> Glycerone phosphate + D-Glyceraldehyde 3-phosphate (R01068, EC 4.1.2.13). Catalysed by fructose-bisphosphate aldolase, class II: fba (CFELI_12540).

Further reactions:
- D-Ribose 5-phosphate <=> 5-Phospho-alpha-D-ribose 1-diphosphate. ATP + D-Ribose 5-phosphate <=> AMP + 5-Phospho-alpha-D-ribose 1-diphosphate (R01049, EC 2.7.6.1). Catalysed by ribose-phosphate pyrophosphokinase: prs (CFELI_04255).
- D-Fructose 6-phosphate <=> D-Fructose 1,6-bisphosphate. Diphosphate + D-Fructose 6-phosphate <=> Orthophosphate + D-Fructose 1,6-bisphosphate (R00764, EC 2.7.1.90). Catalysed by ATP-dependent phosphofructokinase / diphosphate-dependent phosphofructokinase: pfkA.
- D-Fructose 1,6-bisphosphate => D-Fructose 6-phosphate. D-Fructose 1,6-bisphosphate + H2O <=> D-Fructose 6-phosphate + Orthophosphate (R00762, EC 3.1.3.11). Catalysed by fructose-1,6-bisphosphatase II: glpX (CFELI_04550).
- alpha-D-Glucose 6-phosphate <=> beta-D-Fructose 6-phosphate (R02740, EC 5.3.1.9). Catalysed by glucose-6-phosphate isomerase: pgi.
- D-Ribose <=> D-Ribose 5-phosphate. ATP + D-Ribose <=> ADP + D-Ribose 5-phosphate (R01051, EC 2.7.1.15). Catalysed by ribokinase: rbsK (CFELI_02880).
- alpha-D-Ribose 1-phosphate <=> D-Ribose 5-phosphate (R01057, EC 5.4.2.2). Catalysed by phosphoglucomutase: pgm (CFELI_11440).
- Deoxyribose <=> 2-Deoxy-D-ribose 5-phosphate. 2-Deoxy-D-ribose 5-phosphate + ADP <=> Deoxyribose + ATP (R02750, EC 2.7.1.15). Catalysed by ribokinase: rbsK.

Modules complete in this genome:
- Pentose phosphate pathway (Pentose phosphate cycle) (M00004)
- PRPP biosynthesis, ribose-5P => PRPP (M00005)
- Pentose phosphate pathway, oxidative phase, glucose-6P => ribulose-5P (M00006)
- Pentose phosphate pathway, non-oxidative phase, fructose-6P => ribose-5P (M00007)
